Protein translocation > nucleus > nucleocytoplasmic transport > cargo receptor activities > import karyopherin (IMB3)
Eucalyptus grandis, MapMan bin assignment (PLAZA 5.0)

Identifier: 23.5.1.2.4
Parent bin: Protein translocation > nucleus > nucleocytoplasmic transport > cargo receptor activities

Genes assigned to this bin (1):
- LOC104422290 (importin-5)
